Regulon: Pavir.2NG220400 targets (part 7 of 14)
Species: Panicum virgatum
Database: PlantRegMap

Genes with the motif in their promoter, continued:
Pavir.5KG387100, Pavir.4KG257900, Pavir.6NG027200, Pavir.8KG326900, Pavir.9NG572800, Pavir.6KG184900, Pavir.3KG297300, Pavir.1NG436900, Pavir.5KG165100, Pavir.6NG067400, Pavir.5KG257000, Pavir.1KG306300, Pavir.2KG419800, Pavir.4NG057900, Pavir.9NG773800, Pavir.J338100, Pavir.2KG164100, Pavir.5NG437900, Pavir.8NG040200, Pavir.1KG234100, Pavir.5KG461600, Pavir.8NG313400, Pavir.3KG027900, Pavir.3NG239200, Pavir.3KG495200,
Pavir.7NG091600, Pavir.7NG418900, Pavir.4KG225000, Pavir.1KG106200, Pavir.1NG215500, Pavir.7KG288500, Pavir.1NG489400, Pavir.2KG498900, Pavir.3KG446900, Pavir.5NG552800, Pavir.6NG362400, Pavir.8KG336000, Pavir.J386200, Pavir.6KG415000, Pavir.2KG094200, Pavir.5KG663800, Pavir.J050400, Pavir.9NG606600, Pavir.J657100, Pavir.2NG478100, Pavir.5NG341600, Pavir.4KG038900, Pavir.3KG136300, Pavir.1NG112500, Pavir.1KG407100,
Pavir.2KG243600, Pavir.1KG451200, Pavir.J104500, Pavir.3NG081900, Pavir.8KG183400, Pavir.3KG551700, Pavir.1NG260700, Pavir.6KG363200, Pavir.5KG268100, Pavir.5KG085900, Pavir.8KG218800, Pavir.6KG080000, Pavir.8NG118500, Pavir.1NG268300, Pavir.5KG260200, Pavir.5KG054400, Pavir.7KG137200, Pavir.J284300, Pavir.J742900, Pavir.8NG133400, Pavir.1NG275200, Pavir.9NG518500, Pavir.J305800, Pavir.9KG437400, Pavir.4NG019200,
Pavir.5KG388900, Pavir.4KG351400, Pavir.2KG089200, Pavir.9NG844200, Pavir.5KG564000, Pavir.2KG439000, Pavir.5NG062000, Pavir.9NG088000, Pavir.5KG315700, Pavir.9NG242900, Pavir.3KG338500, Pavir.1NG038100, Pavir.8KG104100, Pavir.7KG210000, Pavir.2KG479000, Pavir.5NG552400, Pavir.2KG523900, Pavir.1NG554400, Pavir.2KG176100, Pavir.4KG153700, Pavir.6NG348400, Pavir.2NG147600, Pavir.6KG393300, Pavir.9NG690600, Pavir.5KG219700,
Pavir.1KG291900, Pavir.9NG793500, Pavir.2KG013800, Pavir.5KG036700, Pavir.1NG368600, Pavir.3KG535700, Pavir.7KG349600, Pavir.9KG506200, Pavir.J542500, Pavir.1KG351100, Pavir.9NG641400, Pavir.2NG174700, Pavir.8NG315700, Pavir.5KG443100, Pavir.6NG052800, Pavir.1KG529600, Pavir.J502400, Pavir.1KG378900, Pavir.3KG040700, Pavir.5NG041400, Pavir.6NG307100, Pavir.8NG059800, Pavir.1KG189000, Pavir.1KG019100, Pavir.J765600,
Pavir.7KG201600, Pavir.9NG002600, Pavir.7KG198100, Pavir.2KG087100, Pavir.2KG316800, Pavir.5NG009900, Pavir.9KG058900, Pavir.1KG532700, Pavir.3KG405200, Pavir.9NG328300, Pavir.4KG364200, Pavir.3KG228000, Pavir.1NG238300, Pavir.6NG344500, Pavir.1KG132400, Pavir.4NG006300, Pavir.5NG282500, Pavir.3KG328500, Pavir.4KG038100, Pavir.9NG202100, Pavir.4KG217300, Pavir.7NG124600, Pavir.9NG065500, Pavir.6NG176900, Pavir.5KG520800,
Pavir.1NG268500, Pavir.2KG377900, Pavir.7KG313800, Pavir.5NG579800, Pavir.6KG129800, Pavir.1KG551000, Pavir.9KG375400, Pavir.4NG259900, Pavir.6NG133400, Pavir.2KG385900, Pavir.3KG294600, Pavir.7NG251700, Pavir.5KG599100, Pavir.3KG144700, Pavir.9KG382400, Pavir.4NG334600, Pavir.9KG528100, Pavir.9NG674700, Pavir.9NG154200, Pavir.5KG530500, Pavir.6NG083600, Pavir.6NG106700, Pavir.3KG169300, Pavir.2NG647900, Pavir.4KG338400,
Pavir.9KG575400, Pavir.6NG298400, Pavir.J624500, Pavir.2KG430600, Pavir.J366800, Pavir.8KG256000, Pavir.7KG214800, Pavir.9NG325200, Pavir.8KG103400, Pavir.1KG233500, Pavir.5NG030900, Pavir.7NG312900, Pavir.9NG639000, Pavir.3KG016200, Pavir.9KG156100, Pavir.5KG325600, Pavir.1NG322600, Pavir.3KG136200, Pavir.1NG185100, Pavir.9NG339400, Pavir.1KG281200, Pavir.7KG237500, Pavir.J288700, Pavir.2NG055500, Pavir.7KG182100,
Pavir.4KG303400, Pavir.5KG294100, Pavir.5NG425700, Pavir.9KG644700, Pavir.5KG106500, Pavir.9NG755700, Pavir.2KG008600, Pavir.2NG301400, Pavir.5NG037100, Pavir.5NG122800, Pavir.1NG295900, Pavir.6KG048500, Pavir.1NG335900, Pavir.4NG236000, Pavir.6KG145500, Pavir.9NG847000, Pavir.9NG322000, Pavir.2NG349100, Pavir.5KG363200, Pavir.4KG191700, Pavir.3KG004400, Pavir.1KG347700, Pavir.9KG221700, Pavir.7KG065400, Pavir.9KG330200,
Pavir.9KG196800, Pavir.5KG298200, Pavir.5KG168900, Pavir.1NG432000, Pavir.3KG058300, Pavir.9NG602700, Pavir.3KG317300, Pavir.5NG086200, Pavir.1NG238100, Pavir.J660600, Pavir.9KG074200, Pavir.4KG308300, Pavir.7NG360300, Pavir.1KG071900, Pavir.7KG187600, Pavir.5KG216800, Pavir.5NG439000, Pavir.2KG391500, Pavir.1NG182100, Pavir.J647200, Pavir.3NG240100, Pavir.9KG548300, Pavir.7KG136100, Pavir.7KG062700, Pavir.5NG188100,
Pavir.3KG212000, Pavir.7KG368500, Pavir.4KG080200, Pavir.3KG511100, Pavir.2NG435800, Pavir.J473200, Pavir.4KG282700, Pavir.4NG148000, Pavir.6NG314700, Pavir.5KG379800, Pavir.5NG628000, Pavir.5NG604700, Pavir.2KG508900, Pavir.8KG306600, Pavir.4NG131100, Pavir.2NG168500, Pavir.2KG445300, Pavir.1KG285100, Pavir.9KG066100, Pavir.5KG718600, Pavir.9KG231500, Pavir.7KG326600, Pavir.6NG251200, Pavir.9KG583200, Pavir.8KG038700,
Pavir.1KG397100, Pavir.3KG370100, Pavir.2KG147800, Pavir.7KG123800, Pavir.7KG270200, Pavir.2NG494300, Pavir.5KG740800, Pavir.5NG483500, Pavir.5KG027000, Pavir.2NG591900, Pavir.4KG264000, Pavir.5NG646300, Pavir.9NG757900, Pavir.8NG123500, Pavir.6KG318200, Pavir.2NG389400, Pavir.9NG124800, Pavir.5NG370700, Pavir.6NG037500, Pavir.2NG281300, Pavir.6KG286600, Pavir.2NG036600, Pavir.4NG338500, Pavir.5KG093500, Pavir.J204400,
Pavir.4NG228800, Pavir.1NG150200, Pavir.6NG247500, Pavir.8KG257900, Pavir.5NG257400, Pavir.2NG490400, Pavir.5KG139100, Pavir.7KG067900, Pavir.8KG317900, Pavir.J750200, Pavir.3NG277100, Pavir.1NG301900, Pavir.7NG141300, Pavir.1NG461000, Pavir.5NG294000, Pavir.3KG143900, Pavir.5KG078900, Pavir.3NG074100, Pavir.7NG373200, Pavir.1NG324700, Pavir.J562700, Pavir.J606800, Pavir.9NG796100, Pavir.9KG150300, Pavir.6NG334000,
Pavir.1KG499900, Pavir.5NG043800, Pavir.5KG149700, Pavir.7KG274700, Pavir.5KG500700, Pavir.3KG380400, Pavir.1KG188000, Pavir.1NG008000, Pavir.1NG066000, Pavir.6NG101400, Pavir.5KG026400, Pavir.2NG300800, Pavir.9KG442300, Pavir.J270600, Pavir.7KG004500, Pavir.9KG574800, Pavir.J679800, Pavir.J490400, Pavir.8KG214800, Pavir.7KG339100, Pavir.8NG260500, Pavir.2NG117700, Pavir.8KG173400, Pavir.5NG048200, Pavir.4KG081900,
Pavir.1NG332200, Pavir.7KG072800, Pavir.9NG846400, Pavir.2KG435800, Pavir.8KG280700, Pavir.J453300, Pavir.9NG279500, Pavir.3KG128600, Pavir.3KG463300, Pavir.1NG466100, Pavir.5NG510200, Pavir.5KG291500, Pavir.5NG555800, Pavir.J596200, Pavir.1NG090700, Pavir.4NG252200, Pavir.3KG152200, Pavir.7NG152700, Pavir.8KG246100, Pavir.2NG587000, Pavir.2NG428800, Pavir.3KG173400, Pavir.2NG190000, Pavir.9NG575100, Pavir.1KG114300,
Pavir.7KG428700, Pavir.5KG342500, Pavir.2NG422100, Pavir.4NG218700, Pavir.3KG330500, Pavir.3NG128800, Pavir.5KG665000, Pavir.2KG513800, Pavir.7KG006400, Pavir.J313900, Pavir.7KG193500, Pavir.9NG009600, Pavir.7NG182700, Pavir.3KG129900, Pavir.5KG350800, Pavir.2KG147100, Pavir.7KG237100, Pavir.4NG309300, Pavir.2KG076300, Pavir.8NG224100, Pavir.5KG063600, Pavir.5KG558100, Pavir.2KG372500, Pavir.5KG544000, Pavir.9KG601400,
Pavir.5KG605400, Pavir.2KG086100, Pavir.5NG405200, Pavir.9KG354000, Pavir.9KG558700, Pavir.3NG282500, Pavir.6NG251600, Pavir.3KG091700, Pavir.1NG219200, Pavir.4NG342500, Pavir.4KG107400, Pavir.9NG341000, Pavir.5NG266800, Pavir.1NG519400, Pavir.1NG479300, Pavir.9KG241400, Pavir.7NG203000, Pavir.5NG134400, Pavir.9NG339300, Pavir.9KG345500, Pavir.5NG137600, Pavir.5NG456300, Pavir.7NG424600, Pavir.9KG429400, Pavir.5KG561700,
Pavir.9NG310000, Pavir.J535900, Pavir.9KG105400, Pavir.2NG581100, Pavir.6KG044500, Pavir.2KG015700, Pavir.4KG002700, Pavir.5NG315600, Pavir.9KG292600, Pavir.6KG293800, Pavir.2NG309900, Pavir.2KG511800, Pavir.J484100, Pavir.6NG293600, Pavir.5KG128400, Pavir.5KG426900, Pavir.3KG436600, Pavir.9KG090800, Pavir.9NG622500, Pavir.2NG086000, Pavir.4NG225300, Pavir.1NG019200, Pavir.5NG007800, Pavir.5KG132800, Pavir.5KG496500,
Pavir.9NG362300, Pavir.5KG315800, Pavir.2KG356900, Pavir.4KG184200, Pavir.2NG297500, Pavir.2NG428700, Pavir.J233900, Pavir.1KG340900, Pavir.5NG136900, Pavir.7KG313900, Pavir.5NG371000, Pavir.2NG470500, Pavir.5NG533100, Pavir.2KG290700, Pavir.J055300, Pavir.5NG366200, Pavir.3KG369700, Pavir.8KG029900, Pavir.1NG456100, Pavir.1KG181400, Pavir.5KG312800, Pavir.1NG077200, Pavir.1NG213300, Pavir.1KG452100, Pavir.7NG248800,
Pavir.6NG040100, Pavir.7KG168600, Pavir.9NG603400, Pavir.4NG002500, Pavir.J364200, Pavir.9KG616700, Pavir.5KG434500, Pavir.1KG198400, Pavir.6KG238100, Pavir.5NG537700, Pavir.5KG242900, Pavir.5KG196000, Pavir.5KG229600, Pavir.9NG831000, Pavir.9KG217400, Pavir.5NG282600, Pavir.5KG366800, Pavir.1NG124300, Pavir.2KG480300, Pavir.5KG746700, Pavir.3NG087400, Pavir.2KG573800, Pavir.9NG142600, Pavir.3NG215700, Pavir.1NG390600,
Pavir.2NG568400, Pavir.7NG270000, Pavir.3KG452200, Pavir.1NG280200, Pavir.2NG220400, Pavir.5NG353000, Pavir.9KG427000, Pavir.4NG305600, Pavir.1KG259200, Pavir.5KG749300, Pavir.4KG247000, Pavir.3NG307900, Pavir.9NG037800, Pavir.5NG485600, Pavir.9NG622600, Pavir.9NG390600, Pavir.1NG406800, Pavir.5KG421400, Pavir.4NG339600, Pavir.2NG474600, Pavir.6KG286400, Pavir.4KG016100, Pavir.5KG578400, Pavir.5NG547100, Pavir.1NG323200,
Pavir.J670500, Pavir.7KG288300, Pavir.4NG163100, Pavir.J264600, Pavir.2KG255700, Pavir.9KG464700, Pavir.J581700, Pavir.5KG155600, Pavir.7KG375400, Pavir.7KG117300, Pavir.3KG258700, Pavir.J117900, Pavir.7KG224900, Pavir.7NG096100, Pavir.2NG288800, Pavir.3NG237800, Pavir.7KG028700, Pavir.J172600, Pavir.5KG536200, Pavir.1NG273700, Pavir.9NG242400, Pavir.9KG205000, Pavir.3KG293800, Pavir.J538400, Pavir.3KG096200,
Pavir.2NG550700, Pavir.7NG000800, Pavir.7NG049500, Pavir.2KG465500, Pavir.5NG206400, Pavir.6NG299300, Pavir.7KG232400, Pavir.5KG217800, Pavir.2KG019000, Pavir.9KG313200, Pavir.5KG059200, Pavir.2KG180500, Pavir.5KG459500, Pavir.6KG212100, Pavir.9NG495100, Pavir.4KG124500, Pavir.7NG365100, Pavir.8NG207700, Pavir.4NG116900, Pavir.2NG497400, Pavir.1KG503100, Pavir.5KG339400, Pavir.3NG185200, Pavir.5KG504400, Pavir.1KG331900,
Pavir.6KG165400, Pavir.J006900, Pavir.6NG203900, Pavir.1KG526500, Pavir.2NG024700, Pavir.5KG511400, Pavir.5KG123500, Pavir.9KG188100, Pavir.7KG345800, Pavir.1NG450500, Pavir.4NG196600, Pavir.1NG114300, Pavir.1NG312400, Pavir.2NG040200, Pavir.J176500, Pavir.9NG288800, Pavir.7KG344400, Pavir.5KG203800, Pavir.5KG150400, Pavir.7NG039000, Pavir.2KG056500, Pavir.J159700, Pavir.J198100, Pavir.7NG370600, Pavir.1NG415900,
Pavir.2KG376400, Pavir.5KG203600, Pavir.5KG410700, Pavir.3KG487700, Pavir.8KG084800, Pavir.5NG503600, Pavir.5NG606200, Pavir.2NG455100, Pavir.2KG531900, Pavir.1NG531500, Pavir.3NG112900, Pavir.9KG205500, Pavir.2NG197100, Pavir.1KG508800, Pavir.5KG579200, Pavir.5KG763800, Pavir.2KG317800, Pavir.2NG274500, Pavir.8KG070100, Pavir.5NG198800, Pavir.J018600, Pavir.2KG458600, Pavir.6NG331300, Pavir.4KG291600, Pavir.6KG064200,
Pavir.3KG312200, Pavir.9KG134100, Pavir.2NG629900, Pavir.9NG779800, Pavir.9NG276300, Pavir.1KG074400, Pavir.4NG256800, Pavir.5KG748000, Pavir.6NG292100, Pavir.1NG459200, Pavir.4NG147100, Pavir.5KG494400, Pavir.9NG016700, Pavir.7NG317100, Pavir.5KG676400, Pavir.3NG240300, Pavir.2NG428500, Pavir.3KG567900, Pavir.2NG651600, Pavir.1KG031200, Pavir.4KG386300, Pavir.9NG825600, Pavir.9NG639600, Pavir.1NG194600, Pavir.5KG280100,
Pavir.2KG451500, Pavir.6KG106000, Pavir.5NG590600, Pavir.2NG148500, Pavir.3KG107600, Pavir.3KG393200, Pavir.1NG095300, Pavir.4KG172600, Pavir.9KG220100, Pavir.4KG091100, Pavir.5NG501800, Pavir.J237300, Pavir.9NG566400, Pavir.6NG302000, Pavir.7NG326600, Pavir.2KG358700, Pavir.5NG341800, Pavir.3KG094500, Pavir.7KG342600, Pavir.3KG286700, Pavir.9NG169600, Pavir.5KG432700, Pavir.J317300, Pavir.J238100, Pavir.9KG092300,
Pavir.7KG295600, Pavir.8KG200500, Pavir.9NG733600, Pavir.3KG180400, Pavir.9NG443800, Pavir.2KG314800, Pavir.9KG042300, Pavir.7KG289700, Pavir.5KG433500, Pavir.5NG127600, Pavir.7NG322600, Pavir.1NG298800, Pavir.2NG553200, Pavir.7NG343800, Pavir.1KG075300, Pavir.1KG350100, Pavir.5KG202000, Pavir.8NG126500, Pavir.3KG174400, Pavir.1NG145700, Pavir.9KG151200, Pavir.5KG071200, Pavir.7NG335400, Pavir.9NG565800, Pavir.6KG391800,
Pavir.9NG403300, Pavir.J106000, Pavir.9NG134300, Pavir.4KG056800, Pavir.7KG332600, Pavir.1KG316000, Pavir.3KG339600, Pavir.5NG021000, Pavir.2KG349800, Pavir.4NG150900, Pavir.5KG551900, Pavir.2KG209400, Pavir.3KG460100, Pavir.J199100, Pavir.2NG634300, Pavir.2KG046300, Pavir.J648400, Pavir.6KG369300, Pavir.2NG349700, Pavir.1KG514800, Pavir.5KG433000, Pavir.5KG440600, Pavir.J276200, Pavir.J295600, Pavir.J126100,
Pavir.9KG124500, Pavir.4KG101800, Pavir.1KG043700, Pavir.3KG357000, Pavir.5KG401000, Pavir.2NG502000, Pavir.3KG281900, Pavir.5NG048400, Pavir.5KG473700, Pavir.6NG157400, Pavir.6KG006800, Pavir.7NG099700, Pavir.5KG140700, Pavir.9KG418400, Pavir.5KG723600, Pavir.7NG062100, Pavir.5NG495700, Pavir.2NG169300, Pavir.4KG367000, Pavir.1KG401000, Pavir.9NG089500, Pavir.4KG170000, Pavir.3NG019200, Pavir.3KG252800, Pavir.3KG496400,
Pavir.9KG114100, Pavir.8NG252800, Pavir.9NG209200, Pavir.1NG545300, Pavir.8NG280900, Pavir.1KG260100, Pavir.3KG047500, Pavir.9NG022900, Pavir.6NG019100, Pavir.2KG292600, Pavir.6KG172000, Pavir.9NG225600, Pavir.9KG624100, Pavir.9NG764700, Pavir.1KG557100, Pavir.1NG076700, Pavir.1NG236700, Pavir.7KG269900, Pavir.1KG220200, Pavir.5NG534800, Pavir.8NG081600, Pavir.8NG100400, Pavir.1NG077700, Pavir.7NG437000, Pavir.1NG255300,
Pavir.9KG629900, Pavir.5NG497400, Pavir.4NG139700, Pavir.4KG046800, Pavir.1KG525900, Pavir.8KG376200, Pavir.7NG281500, Pavir.2KG525800, Pavir.2NG388300, Pavir.2NG642300, Pavir.4KG398100, Pavir.5KG780200, Pavir.J593900, Pavir.1KG205100, Pavir.3KG328700, Pavir.4NG340800, Pavir.2KG122200, Pavir.5KG695100, Pavir.8NG242600, Pavir.5KG092100, Pavir.2NG087700, Pavir.1NG029300, Pavir.9NG413300, Pavir.J302400, Pavir.5KG112400,
Pavir.8NG175400, Pavir.9KG540400, Pavir.2NG275700, Pavir.9NG773000, Pavir.5KG464100, Pavir.8KG154000, Pavir.J318700, Pavir.6KG266700, Pavir.8NG043500, Pavir.1KG231900, Pavir.J390000, Pavir.7KG350400, Pavir.4KG332500, Pavir.3KG153600, Pavir.2KG334200, Pavir.6KG123500, Pavir.2KG080500, Pavir.6KG091600, Pavir.5NG117600, Pavir.3KG339200, Pavir.8KG263200, Pavir.5NG021200, Pavir.5NG198000, Pavir.J772400, Pavir.9NG660100,
Pavir.4NG242100, Pavir.7KG345400, Pavir.7NG075900, Pavir.5KG416100, Pavir.9KG559300, Pavir.9KG252300, Pavir.2NG590100, Pavir.5NG552200, Pavir.1NG505800, Pavir.9KG540900, Pavir.6NG101200, Pavir.5KG127100, Pavir.5KG702100, Pavir.1NG172300, Pavir.3KG519600, Pavir.8NG094800, Pavir.5KG192800, Pavir.J694200, Pavir.5NG310900, Pavir.9NG466500, Pavir.7NG294900, Pavir.1KG458600, Pavir.9NG778600, Pavir.1NG379900, Pavir.4NG069300,
Pavir.9KG107600, Pavir.2KG570100, Pavir.9NG466000, Pavir.8KG230000, Pavir.5KG397900, Pavir.7KG174600, Pavir.J119600, Pavir.9NG192500, Pavir.4NG221100, Pavir.5KG399000, Pavir.1NG400900, Pavir.4NG190900, Pavir.5KG295900, Pavir.1KG185900, Pavir.9NG128500, Pavir.6KG280200, Pavir.J233800, Pavir.1KG117700, Pavir.9NG678100, Pavir.3NG021700, Pavir.8NG219900, Pavir.7KG406900, Pavir.1KG036400, Pavir.5KG265300, Pavir.5NG385000,
Pavir.5KG211800, Pavir.1NG164400, Pavir.9NG788300, Pavir.9NG747200, Pavir.2KG244400, Pavir.2NG368600, Pavir.J307200, Pavir.2NG392200, Pavir.5NG511200, Pavir.7NG288700, Pavir.9NG790900, Pavir.3NG256500, Pavir.4NG097900, Pavir.7NG115200, Pavir.2KG540800, Pavir.4KG022800, Pavir.8NG206300, Pavir.3KG562200, Pavir.1NG499200, Pavir.9KG284100, Pavir.2NG355000, Pavir.J388000, Pavir.2KG417300, Pavir.5NG452600, Pavir.4NG245900,
Pavir.7NG209300, Pavir.2KG574000, Pavir.9KG266800, Pavir.7NG147500, Pavir.8KG122300, Pavir.7KG357700, Pavir.5NG480100, Pavir.5NG087300, Pavir.J479500, Pavir.6NG009900, Pavir.7NG431700, Pavir.4NG202700, Pavir.2NG038600, Pavir.3KG352900, Pavir.7NG004500, Pavir.2NG525600, Pavir.2KG115500, Pavir.9KG350000, Pavir.5NG235400, Pavir.2KG114700, Pavir.6KG132600, Pavir.J603700, Pavir.9KG434700, Pavir.1KG457300, Pavir.5KG781100,
Pavir.2KG542800, Pavir.5KG589300, Pavir.J486000, Pavir.5NG166400, Pavir.2NG115400, Pavir.9NG438500, Pavir.5KG470800, Pavir.9NG113400, Pavir.5NG046600, Pavir.8NG115200, Pavir.9NG801700, Pavir.2NG110300, Pavir.4KG042600, Pavir.7NG101600, Pavir.3NG118000, Pavir.J177900, Pavir.9NG202200, Pavir.J182900, Pavir.2KG079800, Pavir.1KG270800, Pavir.1KG441900, Pavir.5NG361600, Pavir.2KG209200, Pavir.5KG518400, Pavir.4NG039400,
Pavir.5KG138100, Pavir.1KG219800, Pavir.5KG370200, Pavir.7KG201400, Pavir.5NG626900, Pavir.2NG008200, Pavir.7KG085200, Pavir.9KG459800, Pavir.3KG175400, Pavir.1NG319400, Pavir.2NG571400, Pavir.9NG264800, Pavir.6NG302100, Pavir.6KG083000, Pavir.7NG124500, Pavir.6NG265300, Pavir.2KG224800, Pavir.5NG312400, Pavir.6KG313100, Pavir.5NG286400, Pavir.1KG105300, Pavir.3NG203800, Pavir.9KG511700, Pavir.1KG002600, Pavir.9NG020700,
Pavir.9KG007000, Pavir.1NG354100, Pavir.3KG295500, Pavir.9NG223200, Pavir.2KG476300, Pavir.1KG185300, Pavir.7KG306100, Pavir.4NG264000, Pavir.6NG235400, Pavir.5NG035400, Pavir.2NG319400, Pavir.5KG223600, Pavir.8KG048300, Pavir.8NG304600, Pavir.8NG168300, Pavir.9KG270700, Pavir.3NG234500, Pavir.7NG320300, Pavir.6NG033300, Pavir.9KG331300, Pavir.1NG074800, Pavir.9KG164500, Pavir.3KG190700, Pavir.4KG005500, Pavir.4NG002200,
Pavir.1KG013600, Pavir.7NG389100, Pavir.8NG119200, Pavir.9KG582400, Pavir.2KG011200, Pavir.9NG450700, Pavir.9NG290000, Pavir.8KG131100, Pavir.3NG322100, Pavir.7NG005900, Pavir.7KG238400, Pavir.8KG180800, Pavir.8KG371100, Pavir.5NG417700, Pavir.1KG120200, Pavir.5KG467200, Pavir.3KG190900, Pavir.8NG092100, Pavir.4KG091300, Pavir.4KG191400, Pavir.J533900, Pavir.J408400, Pavir.2KG010200, Pavir.9KG521300, Pavir.3KG313700,
Pavir.J150300, Pavir.9KG419300, Pavir.2KG245400, Pavir.3NG108800, Pavir.9NG697900, Pavir.1KG071500, Pavir.6KG055400, Pavir.J243600, Pavir.8NG052800, Pavir.9NG262300, Pavir.6NG160500, Pavir.4KG172900, Pavir.2KG456600, Pavir.9KG235500, Pavir.1NG272900, Pavir.9KG473100, Pavir.9KG545500, Pavir.5NG280000, Pavir.9NG597900, Pavir.7NG083400, Pavir.8KG045000, Pavir.J309300, Pavir.8KG200100, Pavir.9NG528700, Pavir.1KG141200,
Pavir.9NG136400, Pavir.9NG807200, Pavir.5KG193800, Pavir.6NG138100, Pavir.4KG080900, Pavir.4KG167800, Pavir.8NG334900, Pavir.1KG322900, Pavir.1KG456700, Pavir.2NG396300, Pavir.7KG426400, Pavir.1KG043000, Pavir.J615900, Pavir.1KG344800, Pavir.4KG231900, Pavir.7KG104400, Pavir.1KG220500, Pavir.6NG057600, Pavir.4NG068500, Pavir.5KG497400, Pavir.6NG152200, Pavir.2KG235500, Pavir.J027900, Pavir.3KG304600, Pavir.J727600,
Pavir.J725700, Pavir.J160000, Pavir.5NG006800, Pavir.1KG091400, Pavir.5KG117700, Pavir.9KG400500, Pavir.8KG384400, Pavir.9NG767200, Pavir.7KG174700, Pavir.7NG013800, Pavir.1KG400100, Pavir.1KG229200, Pavir.1NG078600, Pavir.5KG239100, Pavir.1KG175200, Pavir.8KG149700, Pavir.9KG485400, Pavir.4NG026200, Pavir.9NG672800, Pavir.9NG140700, Pavir.5NG484200, Pavir.2NG254200, Pavir.J153900, Pavir.8KG332900, Pavir.5NG503400,
Pavir.6KG287400, Pavir.5KG662900, Pavir.5KG536300, Pavir.1NG306300, Pavir.2KG512000, Pavir.2NG409500, Pavir.9KG468100, Pavir.1KG539500, Pavir.J055700, Pavir.4KG179800, Pavir.6NG240000, Pavir.3KG162400, Pavir.9KG081900, Pavir.9KG060100, Pavir.4KG307900, Pavir.J696500, Pavir.7KG290600, Pavir.1NG069100, Pavir.5KG423600, Pavir.2NG250700, Pavir.6KG181000, Pavir.5NG233000, Pavir.7NG253700, Pavir.3KG147000, Pavir.6KG172900,
Pavir.J655900, Pavir.5KG512500, Pavir.5NG458800, Pavir.3KG177400, Pavir.1NG508300, Pavir.5NG241000, Pavir.6NG308100, Pavir.5NG580500, Pavir.1KG072900, Pavir.5KG591500, Pavir.1NG270600, Pavir.7NG189800, Pavir.6NG310500, Pavir.5NG008500, Pavir.9KG106900, Pavir.2KG519000, Pavir.5KG433600, Pavir.7NG015100, Pavir.J119800, Pavir.5KG765600, Pavir.3NG289400, Pavir.9KG520600, Pavir.4NG299100, Pavir.3KG554000, Pavir.5NG200800,
Pavir.2NG649100, Pavir.5NG623800, Pavir.2NG633700, Pavir.2NG428900, Pavir.1KG091900, Pavir.1KG129800, Pavir.4NG202200, Pavir.9NG534500, Pavir.8NG057200, Pavir.1KG152300, Pavir.2NG445300, Pavir.5NG140400, Pavir.1NG488400, Pavir.4NG117100, Pavir.7KG169800, Pavir.4KG107200, Pavir.1NG533300, Pavir.6NG248700, Pavir.4KG385900, Pavir.5KG538200, Pavir.2KG471600, Pavir.3KG000800, Pavir.9NG035800, Pavir.6KG076000, Pavir.7NG435600,
Pavir.J456300, Pavir.2NG151400, Pavir.7KG104000, Pavir.6KG283300, Pavir.4NG073100, Pavir.2NG560600, Pavir.4KG140200, Pavir.J150400, Pavir.9KG564600, Pavir.7KG155000, Pavir.3KG406800, Pavir.9NG398000, Pavir.2NG069500, Pavir.9NG595700, Pavir.4NG217100, Pavir.3NG108900, Pavir.7NG434400, Pavir.J204200, Pavir.4NG150800, Pavir.7KG203500, Pavir.9KG620300, Pavir.J238800, Pavir.5KG051700, Pavir.6NG302500, Pavir.J401500,
Pavir.2KG135500, Pavir.J168300, Pavir.8NG073600, Pavir.5KG168700, Pavir.7KG279300, Pavir.3NG122400, Pavir.2NG617900, Pavir.1KG005700, Pavir.2NG577400, Pavir.2NG492200, Pavir.5NG517900, Pavir.1NG228000, Pavir.7NG380000, Pavir.7KG004000, Pavir.1NG564000, Pavir.J565300, Pavir.7KG144500, Pavir.1KG185700, Pavir.2NG324900, Pavir.1NG174800, Pavir.7KG280800, Pavir.9KG043500, Pavir.8NG154300, Pavir.3KG070600, Pavir.2KG227200,
Pavir.5KG168400, Pavir.8KG066700, Pavir.1KG436700, Pavir.2KG402500, Pavir.5NG169100, Pavir.9NG666200, Pavir.5NG178000, Pavir.J322100, Pavir.4NG250500, Pavir.5KG701800, Pavir.4KG008400, Pavir.J304800, Pavir.9NG413800, Pavir.2NG415000, Pavir.3NG006800, Pavir.4KG008800, Pavir.5NG493700, Pavir.3KG222000, Pavir.4KG347100, Pavir.4KG109700, Pavir.J028800, Pavir.2KG195300, Pavir.9NG353900, Pavir.2KG526300, Pavir.1KG272000,
Pavir.J250900, Pavir.1KG136600, Pavir.5NG549600, Pavir.5KG458800, Pavir.8KG222600, Pavir.8NG214100, Pavir.8NG226400, Pavir.5KG368900, Pavir.4KG011000, Pavir.6KG030400, Pavir.4KG062500, Pavir.3KG404200, Pavir.9NG465800, Pavir.5NG153800, Pavir.9KG139800, Pavir.5KG127900, Pavir.8NG045000, Pavir.5KG253400, Pavir.2NG094000, Pavir.5KG269700, Pavir.7KG216400, Pavir.2KG190500, Pavir.3NG031100, Pavir.4NG328600, Pavir.5KG166800,
Pavir.5NG611900, Pavir.J165100, Pavir.5NG319000, Pavir.2NG184500, Pavir.J201400, Pavir.7KG370100, Pavir.1KG335500, Pavir.5NG126100, Pavir.9NG848000, Pavir.2NG504600, Pavir.5KG047800, Pavir.1KG175500, Pavir.2NG554200, Pavir.1NG034100, Pavir.5NG096400, Pavir.5KG155200, Pavir.7KG127200, Pavir.7NG352400, Pavir.6KG206000, Pavir.6KG307600, Pavir.3KG464800, Pavir.2KG231600, Pavir.1NG276000, Pavir.4NG108500, Pavir.5NG276900,
Pavir.7KG054700, Pavir.1KG173700, Pavir.3KG222700, Pavir.2KG034600, Pavir.5NG184900, Pavir.1NG052900, Pavir.J001800, Pavir.3NG276500, Pavir.3KG055200, Pavir.2NG602400, Pavir.1NG001500, Pavir.8NG160200, Pavir.1NG077300, Pavir.J374800, Pavir.5NG273900, Pavir.7KG139600, Pavir.1NG185000, Pavir.7KG027400, Pavir.4NG185600, Pavir.7KG275500, Pavir.2KG276900, Pavir.3KG089100, Pavir.9NG119200, Pavir.5NG016000, Pavir.5KG176300,
Pavir.J508800, Pavir.2KG171200, Pavir.7KG244900, Pavir.4NG289400, Pavir.5NG488400, Pavir.5KG450500, Pavir.5KG357400, Pavir.2KG198700, Pavir.6KG408200, Pavir.3KG161500, Pavir.9NG354100, Pavir.7KG387800, Pavir.4KG066100, Pavir.6KG062900, Pavir.8KG096700, Pavir.9NG585700, Pavir.1KG114700, Pavir.2NG027200, Pavir.7NG367900, Pavir.J090000, Pavir.3NG051000, Pavir.1KG319700, Pavir.J607100, Pavir.8NG263000, Pavir.9KG285500,
Pavir.9KG086000, Pavir.5NG044300, Pavir.7KG015100, Pavir.5NG038000, Pavir.4KG363200, Pavir.2NG520900, Pavir.9NG314500, Pavir.3NG196400, Pavir.4NG271400, Pavir.5KG117200, Pavir.1KG164700, Pavir.8KG329800, Pavir.5KG347100, Pavir.1KG117300, Pavir.2NG608300, Pavir.4KG352200, Pavir.4NG100000, Pavir.8KG273800, Pavir.4KG410400, Pavir.J778500, Pavir.3KG225100, Pavir.6NG259000, Pavir.8NG247000, Pavir.8NG131100, Pavir.8KG055200,
Pavir.3NG144000, Pavir.4KG075900, Pavir.8KG004100, Pavir.9NG607200, Pavir.6NG028100, Pavir.2KG219400, Pavir.9NG343000, Pavir.3NG162300, Pavir.5KG162500, Pavir.1KG006200, Pavir.3KG009300, Pavir.7NG418000, Pavir.2NG491700, Pavir.9NG056100, Pavir.4NG060000, Pavir.8KG128900, Pavir.7NG373100, Pavir.2NG179100, Pavir.3KG092000, Pavir.6KG260200, Pavir.5NG441100, Pavir.4NG230000, Pavir.9KG176400, Pavir.2NG245000, Pavir.4NG099500,
Pavir.4NG167400, Pavir.1KG398000, Pavir.7NG361100, Pavir.1NG114100, Pavir.1NG026400, Pavir.1KG179200, Pavir.6NG195400, Pavir.1KG549700, Pavir.7NG336900, Pavir.1NG444600, Pavir.5KG623600, Pavir.8KG022400, Pavir.J712400, Pavir.1NG308600, Pavir.1NG166700, Pavir.3KG258000, Pavir.6KG037100, Pavir.2NG063800, Pavir.9KG122500, Pavir.2NG212300, Pavir.1KG194000, Pavir.5KG577400, Pavir.6KG167000, Pavir.5KG627100, Pavir.1KG527700,
Pavir.5NG166000, Pavir.5NG410000, Pavir.9KG056400, Pavir.9NG009000, Pavir.7KG354300, Pavir.5KG082100, Pavir.8NG165600, Pavir.7NG245900, Pavir.1NG214700, Pavir.3KG442900, Pavir.6NG076400, Pavir.9KG432800, Pavir.9KG064600, Pavir.6NG171500, Pavir.5KG393400, Pavir.7KG294600, Pavir.9NG779100, Pavir.3KG009600, Pavir.9KG478800, Pavir.2KG305100, Pavir.J553800, Pavir.5KG557500, Pavir.9NG488600, Pavir.3KG207900, Pavir.2KG358000,
Pavir.1KG556400, Pavir.8NG173600, Pavir.3KG209300, Pavir.5KG363600, Pavir.1NG507900, Pavir.9NG667500, Pavir.5KG417200, Pavir.2NG282000, Pavir.5KG413700, Pavir.1NG334500, Pavir.5KG247100, Pavir.9NG068500, Pavir.6NG345300, Pavir.1KG387900, Pavir.6NG080500, Pavir.J277900, Pavir.1NG143000, Pavir.7NG346000, Pavir.2NG595600, Pavir.5NG357700, Pavir.9KG529700, Pavir.3NG117800, Pavir.2NG522900, Pavir.5NG169600, Pavir.8KG133900,
Pavir.1NG502100, Pavir.3NG256200, Pavir.1KG307900, Pavir.1KG362300, Pavir.J062700, Pavir.4NG339900, Pavir.7NG321500, Pavir.2KG503300, Pavir.5KG537500, Pavir.3KG533900, Pavir.7NG378600, Pavir.9KG083800, Pavir.7KG235800, Pavir.7KG223600, Pavir.7KG209900, Pavir.1KG107700, Pavir.7KG377100, Pavir.3NG267900, Pavir.9NG378100, Pavir.6NG190100, Pavir.2NG560100, Pavir.2NG506300, Pavir.1KG193900, Pavir.7NG029300, Pavir.4NG285000,
Pavir.6NG154400, Pavir.9NG073200, Pavir.7KG231600, Pavir.3NG190200, Pavir.8NG063100, Pavir.9NG487000, Pavir.3NG091400, Pavir.9KG623000, Pavir.9NG744400, Pavir.5NG153200, Pavir.4NG043700, Pavir.5KG524500, Pavir.3KG450000, Pavir.8NG339500, Pavir.1KG388900, Pavir.3KG017600, Pavir.7KG203200, Pavir.1KG238800, Pavir.9NG384800, Pavir.1NG442300, Pavir.9NG504500, Pavir.2KG037500, Pavir.9NG343800, Pavir.3KG366300, Pavir.5NG334400,
Pavir.1KG434800, Pavir.5KG006800, Pavir.9KG246000, Pavir.9KG607400, Pavir.9KG236200, Pavir.5NG254700, Pavir.6KG262600, Pavir.2KG259400, Pavir.2KG058100, Pavir.J474300, Pavir.5KG656300, Pavir.8KG243100, Pavir.9KG326200, Pavir.2NG193400, Pavir.1NG025000, Pavir.4KG276000, Pavir.J079300, Pavir.6KG350200, Pavir.3KG341500, Pavir.2NG569800, Pavir.5KG043400, Pavir.4NG332300, Pavir.6KG080100, Pavir.2NG024000, Pavir.7NG322700,
Pavir.4KG077500, Pavir.7NG001500, Pavir.5NG484700, Pavir.2KG078000, Pavir.3KG283700, Pavir.2NG062500, Pavir.7KG349300, Pavir.9NG725700, Pavir.9NG760400, Pavir.5KG655600, Pavir.J583000, Pavir.7NG148400, Pavir.2KG292300, Pavir.1KG033200, Pavir.2NG185100, Pavir.8NG166800, Pavir.3NG270800, Pavir.1NG273900, Pavir.J036800, Pavir.6NG182100, Pavir.2KG232800, Pavir.9KG320300, Pavir.1NG429700, Pavir.9NG578700, Pavir.4KG362100,
Pavir.6KG104200, Pavir.1KG051400, Pavir.4KG014100, Pavir.3KG249600, Pavir.J247500, Pavir.6NG328800, Pavir.7NG218700, Pavir.2KG187100, Pavir.4KG208100, Pavir.2NG109400, Pavir.5NG297800, Pavir.1NG239100, Pavir.8NG143500, Pavir.5KG454100, Pavir.9KG053500, Pavir.6KG037300, Pavir.2NG448400, Pavir.J163600, Pavir.7KG348400, Pavir.5KG549500, Pavir.4KG065000, Pavir.5KG399500, Pavir.4KG178800, Pavir.4KG279100, Pavir.1KG191400
